A KEGG organism pathway
Organism: Mycolicibacillus parakoreensis (Prokaryotes > Bacteria > Actinomycetota > Mycolicibacillus)
Genes are placed on KEGG's reference pathway by orthology. The organism may not use every step.
Only part of this genome's gene assignments is listed here.

## Reactions
  5-Oxopentanoate <=> Glutarate. 5-Oxopentanoate + NAD+ + H2O <=> Glutarate + NADH + H+ (R02401, EC 1.2.1.20). Catalysed by succinate-semialdehyde dehydrogenase / glutarate-semialdehyde dehydrogenase: MIU77_02315, MIU77_08660, MIU77_17690.
  Glutaryl-CoA => Crotonoyl-CoA. Glutaryl-CoA + Electron-transferring flavoprotein <=> Crotonoyl-CoA + Reduced electron-transferring flavoprotein + CO2 (R02488, EC 1.3.8.6). Catalysed by glutaryl-CoA dehydrogenase: MIU77_16865.
  Crotonoyl-CoA => (S)-3-Hydroxybutanoyl-CoA. (S)-3-Hydroxybutanoyl-CoA <=> Crotonoyl-CoA + H2O (R03026, EC 4.2.1.17). Catalysed by enoyl-CoA hydratase: MIU77_04060, MIU77_05690, MIU77_09500, MIU77_12960; 3-hydroxyacyl-CoA dehydrogenase / enoyl-CoA hydratase / 3-hydroxybutyryl-CoA epimerase: MIU77_03115.
  (S)-3-Hydroxybutanoyl-CoA <=> Acetoacetyl-CoA. (S)-3-Hydroxybutanoyl-CoA + NAD+ <=> Acetoacetyl-CoA + NADH + H+ (R01975, EC 1.1.1.35). Catalysed by 3-hydroxyacyl-CoA dehydrogenase / enoyl-CoA hydratase / 3-hydroxybutyryl-CoA epimerase: MIU77_03115.
  Acetoacetyl-CoA => Acetyl-CoA. 2 Acetyl-CoA <=> CoA + Acetoacetyl-CoA (R00238, EC 2.3.1.9). Catalysed by acetyl-CoA C-acetyltransferase: MIU77_02055, MIU77_02125, MIU77_02255, MIU77_03110, MIU77_03625, MIU77_04075, MIU77_07180, MIU77_08280, MIU77_08630, MIU77_10615, MIU77_10805, MIU77_17645.
  Enzyme N6-(dihydrolipoyl)lysine => Enzyme N6-(lipoyl)lysine. Enzyme N6-(dihydrolipoyl)lysine + NAD+ <=> Enzyme N6-(lipoyl)lysine + NADH + H+ (R07618, EC 1.8.1.4). Catalysed by dihydrolipoyl dehydrogenase: lpdA (MIU77_16265).
  4-Trimethylammoniobutanal => 4-Trimethylammoniobutanoate. 4-Trimethylammoniobutanal + NAD+ + H2O <=> 4-Trimethylammoniobutanoate + NADH + H+ (R03283, EC 1.2.1.3). Catalysed by aldehyde dehydrogenase (NAD+): MIU77_02645, MIU77_10440, MIU77_10500, MIU77_10740, MIU77_10820, MIU77_11155, MIU77_17730.

This pathway is Lysine degradation - Mycolicibacillus parakoreensis.
KEGG pathway mpak00310
Class: Metabolism > Amino acid metabolism
